Oxidative phosphorylation in Dothistroma septosporum NZE10

Class: Energy metabolism. Proteins placed by automatic annotation (unreviewed entries).

Other members. Genes: DOTSEDRAFT_75452 (M2Y050), DOTSEDRAFT_45427 (M2YNF8), DOTSEDRAFT_72172 (N1PMK0), DOTSEDRAFT_70564 (N1PW64)
